EMBL GEMs Desulfovibrio desulfuricans ND132: Purine and Pyrimidine Biosynthesis
Organism: Desulfovibrio desulfuricans ND132
24 reactions and 27 genes.
The model file names no subsystems; reactions are grouped by the subsystem or pathway that their identifiers have in BiGG, VMH, KEGG or MetaCyc, so a group may be only a fragment of its pathway.

reaction | equation | compartment | EC | gene rule | PMID
ADSS: Adenylosuccinate synthase | L-Aspartate + GTP + IMP → N6-(1,2-Dicarboxyethyl)-AMP + GDP + 2 H+ + Phosphate | cytosol | 6.3.4.4 | WP_014321712.1 | -
ADSL1r: Adenylsuccinate lyase | N6-(1,2-Dicarboxyethyl)-AMP ⇌ AMP + Fumarate | cytosol | 4.3.2.2 | WP_014323610.1 | -
ADSL2r: Adenylosuccinate lyase | (S)-2-[5-Amino-1-(5-phospho-D-ribosyl)imidazole-4-carboxamido]succinate ⇌ 5-Amino-1-(5-Phospho-D-ribosyl)imidazole-4-carboxamide + Fumarate | cytosol | 4.3.2.2 | WP_014323610.1 | -
AICART: Phosphoribosylaminoimidazolecarboxamide formyltransferase | 10-Formyltetrahydrofolate + 5-Amino-1-(5-Phospho-D-ribosyl)imidazole-4-carboxamide ⇌ 5-Formamido-1-(5-phospho-D-ribosyl)imidazole-4-carboxamide + 5,6,7,8-Tetrahydrofolate | cytosol | 2.1.2.3 | WP_014321715.1 or WP_014321722.1 | -
IMPC: IMP cyclohydrolase | H2O + IMP ⇌ 5-Formamido-1-(5-phospho-D-ribosyl)imidazole-4-carboxamide | cytosol | 3.5.4.10 | WP_014321715.1 or WP_014321722.1 | -
GARFT: Phosphoribosylglycinamide formyltransferase | 10-Formyltetrahydrofolate + N1-(5-Phospho-D-ribosyl)glycinamide ⇌ N2-Formyl-N1-(5-phospho-D-ribosyl)glycinamide + H+ + 5,6,7,8-Tetrahydrofolate | cytosol | 2.1.2.2 | WP_014322678.1 | -
PRFGS: Phosphoribosylformylglycinamidine synthase | ATP + N2-Formyl-N1-(5-phospho-D-ribosyl)glycinamide + L-Glutamine + H2O → ADP + 2-(Formamido)-N1-(5-phospho-D-ribosyl)acetamidine + L-Glutamate + H+ + Phosphate | cytosol | 6.3.5.3 | WP_014322491.1 or (WP_014321192.1 and WP_014322395.1) | -
PRAIS: Phosphoribosylaminoimidazole synthase | ATP + 2-(Formamido)-N1-(5-phospho-D-ribosyl)acetamidine → ADP + 5-amino-1-(5-phospho-D-ribosyl)imidazole + 2 H+ + Phosphate | cytosol | 6.3.3.1 | WP_014322245.1 | -
AIRC2: Phosphoribosylaminoimidazole carboxylase | 5-amino-1-(5-phospho-D-ribosyl)imidazole + ATP + Bicarbonate → 5-phosphoribosyl-5-carboxyaminoimidazole + ADP + H+ + Phosphate | cytosol | 6.3.4.18 | WP_014322890.1 | -
AIRC3: Phosphoribosylaminoimidazole carboxylase (mutase rxn) | 5-amino-1-(5-phospho-D-ribosyl)imidazole-4-carboxylate ⇌ 5-phosphoribosyl-5-carboxyaminoimidazole | cytosol | 5.4.99.18 | WP_014322890.1 or WP_014322954.1 | -
ASPCT: Aspartate carbamoyltransferase | L-Aspartate + Carbamoyl phosphate → N-Carbamoyl-L-aspartate + H+ + Phosphate | cytosol | 2.1.3.2 | WP_014323076.1 | -
DHORTS: Dihydroorotase | (S)-Dihydroorotate + H2O ⇌ N-Carbamoyl-L-aspartate + H+ | cytosol | 3.5.2.3 | WP_014323077.1 or WP_014323423.1 | -
CTPS2: CTP synthase (glutamine) | ATP + L-Glutamine + H2O + UTP → ADP + CTP + L-Glutamate + 2 H+ + Phosphate | cytosol | 6.3.4.2 | WP_014321191.1 | -
DHORD5: Dihydroorotic acid (menaquinone-8) | (S)-Dihydroorotate + Menaquinone 8 → Menaquinol 8 + Orotate | cytosol | - | WP_014323419.1 and WP_014323420.1 | -
ORPT: Orotate phosphoribosyltransferase | Orotidine 5'-phosphate + Diphosphate ⇌ Orotate + 5-Phospho-alpha-D-ribose 1-diphosphate | cytosol | 2.4.2.10 | WP_014323422.1 | -
GLUPRT: Glutamine phosphoribosyldiphosphate amidotransferase | L-Glutamine + H2O + 5-Phospho-alpha-D-ribose 1-diphosphate → L-Glutamate + Diphosphate + 5-Phospho-beta-D-ribosylamine | cytosol | 2.4.2.14 | WP_014321578.1 | -
PRAGSr: Phosphoribosylglycinamide synthase | ATP + Glycine + 5-Phospho-beta-D-ribosylamine ⇌ ADP + N1-(5-Phospho-D-ribosyl)glycinamide + H+ + Phosphate | cytosol | 6.3.4.13 | WP_014322955.1 | -
GART: GAR transformylase-T | ATP + Formate + N1-(5-Phospho-D-ribosyl)glycinamide → ADP + N2-Formyl-N1-(5-phospho-D-ribosyl)glycinamide + H+ + Phosphate | cytosol | 2.1.2.- | WP_014321908.1 | -
DHORDi: Dihydoorotic acid dehydrogenase  irreversible | (S)-Dihydroorotate + O2 → Hydrogen peroxide + Orotate | cytosol | 1.3.99.11 | WP_014323419.1 and WP_014323420.1 | -
IMPD: IMP dehydrogenase | H2O + IMP + Nicotinamide adenine dinucleotide → H+ + Nicotinamide adenine dinucleotide - reduced + Xanthosine 5'-phosphate | cytosol | 1.1.1.205 | WP_014321000.1 or WP_014323942.1 | -
GMPS: GMP synthase | ATP + Ammonium + Xanthosine 5'-phosphate → AMP + GMP + 2 H+ + Diphosphate | cytosol | 6.3.5.2 | WP_014323240.1 or WP_014323943.1 | -
GMPS2: GMP synthase | ATP + L-Glutamine + H2O + Xanthosine 5'-phosphate → AMP + L-Glutamate + GMP + 2 H+ + Diphosphate | cytosol | 6.3.5.2 | WP_014323240.1 or WP_014323943.1 | -
OMPDC: Orotidine-5'-phosphate decarboxylase | H+ + Orotidine 5'-phosphate → CO2 + UMP | cytosol | 4.1.1.23 | WP_014323979.1 | -
PRASCSi: Phosphoribosylaminoimidazolesuccinocarboxamide synthase | 5-amino-1-(5-phospho-D-ribosyl)imidazole-4-carboxylate + L-Aspartate + ATP → (S)-2-[5-Amino-1-(5-phospho-D-ribosyl)imidazole-4-carboxamido]succinate + ADP + H+ + Phosphate | cytosol | 6.3.2.6 | WP_014321547.1 | -